Organism: Halomonas alimentaria. Proteins placed by automatic annotation (unreviewed entries).

Sub-pathway: isopentenyl diphosphate from 1-deoxy-D-xylulose 5-phosphate
Step 1 of 6: 1-deoxy-D-xylulose-5-phosphate reductoisomerase (EC 1.1.1.267). Genes: dxr (GRB96_01100, A0A7X4W254)
  2-C-methyl-D-erythritol 4-phosphate + NADP(+) = 1-deoxy-D-xylulose 5-phosphate + NADPH + H(+) [RHEA:13717]
Step 2 of 6: 2-C-methyl-D-erythritol 4-phosphate cytidylyltransferase (EC 2.7.7.60). Genes: ispD (GRB96_04670, A0A7X4W3H2)
  2-C-methyl-D-erythritol 4-phosphate + CTP + H(+) = 4-CDP-2-C-methyl-D-erythritol + diphosphate [RHEA:13429]
Step 3 of 6: 4-(cytidine 5'-diphospho)-2-C-methyl-D-erythritol kinase (EC 2.7.1.148). Genes: ispE (GRB96_12460, A0A7X4W6F7)
  4-CDP-2-C-methyl-D-erythritol + ATP = 4-CDP-2-C-methyl-D-erythritol 2-phosphate + ADP + H(+) [RHEA:18437]
Step 4 of 6: 2-C-methyl-D-erythritol 2,4-cyclodiphosphate synthase (EC 4.6.1.12). Genes: ispF (GRB96_04675, A0A7X4W5W8)
  4-CDP-2-C-methyl-D-erythritol 2-phosphate = 2-C-methyl-D-erythritol 2,4-cyclic diphosphate + CMP [RHEA:23864]
Step 5 of 6: (E)-4-hydroxy-3-methylbut-2-enyl-diphosphate synthase (flavodoxin) (EC 1.17.7.3). Genes: ispG (GRB96_00350, A0A7X4W267)
  (2E)-4-hydroxy-3-methylbut-2-enyl diphosphate + oxidized [flavodoxin] + H2O + 2 H(+) = 2-C-methyl-D-erythritol 2,4-cyclic diphosphate + reduced [flavodoxin] [RHEA:43604]
Step 6 of 6: 4-hydroxy-3-methylbut-2-enyl diphosphate reductase (EC 1.17.7.4). Genes: ispH (GRB96_02370, A0A7X4W2P6)
  isopentenyl diphosphate + 2 oxidized [2Fe-2S]-[ferredoxin] + H2O = (2E)-4-hydroxy-3-methylbut-2-enyl diphosphate + 2 reduced [2Fe-2S]-[ferredoxin] + 2 H(+) [RHEA:24488]
  dimethylallyl diphosphate + 2 oxidized [2Fe-2S]-[ferredoxin] + H2O = (2E)-4-hydroxy-3-methylbut-2-enyl diphosphate + 2 reduced [2Fe-2S]-[ferredoxin] + 2 H(+) [RHEA:24825]

Pathway: isopentenyl diphosphate biosynthesis via DXP pathway (isoprenoid biosynthesis) in Halomonas alimentaria.
